Pathway: Citrate cycle (TCA cycle) - Pirellula sp. SH-Sr6A
KEGG pathway pir00020
Organism: Pirellula sp. SH-Sr6A (Prokaryotes > Bacteria > Planctomycetota > Pirellula)
Projected from a reference pathway through KEGG orthologs, so not all of it need apply to this organism.
Class: Metabolism > Carbohydrate metabolism

The citrate cycle (TCA cycle, Krebs cycle) is an important aerobic pathway for the final steps of the oxidation of carbohydrates and fatty acids. The cycle starts with acetyl-CoA, the activated form of acetate, derived from glycolysis and pyruvate oxidation for carbohydrates and from beta oxidation of fatty acids. The two-carbon acetyl group in acetyl-CoA is transferred to the four-carbon compound of oxaloacetate to form the six-carbon compound of citrate. In a series of reactions two carbons in citrate are oxidized to CO2 and the reaction pathway supplies NADH for use in the oxidative phosphorylation and other metabolic processes. The pathway also supplies important precursor metabolites including 2-oxoglutarate. At the end of the cycle the remaining four-carbon part is transformed back to oxaloacetate. According to the genome sequence data, many organisms seem to lack genes for the full cycle, but contain genes for specific segments.

## Citrate cycle (TCA cycle, Krebs cycle) (module M00009, complete in this genome)
(1) Acetyl-CoA + Oxaloacetate <=> Citrate. Citrate + CoA <=> Acetyl-CoA + H2O + Oxaloacetate (R00351, EC 2.3.3.1). Catalysed by citrate synthase: gltA2 (VN12_11960).
(2) Citrate <=> Isocitrate. Citrate <=> cis-Aconitate + H2O (R01325, EC 4.2.1.3). Catalysed by aconitate hydratase A / 2-methylisocitrate dehydratase: acoA (VN12_09225). Then: Isocitrate <=> cis-Aconitate + H2O (R01900, EC 4.2.1.3). Catalysed by aconitate hydratase A / 2-methylisocitrate dehydratase: acoA. Alternatively: Citrate <=> Isocitrate (R01324, EC 4.2.1.3). Catalysed by aconitate hydratase A / 2-methylisocitrate dehydratase: acoA.
(3) Isocitrate => 2-Oxoglutarate. Isocitrate + NADP+ <=> Oxalosuccinate + NADPH + H+ (R01899, EC 1.1.1.42). Catalysed by isocitrate dehydrogenase: icd (VN12_14970). Then: Oxalosuccinate <=> 2-Oxoglutarate + CO2 (R00268, EC 1.1.1.42). Catalysed by isocitrate dehydrogenase: icd. Alternatively: Isocitrate + NADP+ <=> 2-Oxoglutarate + CO2 + NADPH + H+ (R00267, EC 1.1.1.42). Catalysed by isocitrate dehydrogenase: icd.
(4) 2-Oxoglutarate + Enzyme N6-(lipoyl)lysine => [Dihydrolipoyllysine-residue succinyltransferase] S-succinyldihydrolipoyllysine. 2-Oxoglutarate + Thiamin diphosphate <=> 3-Carboxy-1-hydroxypropyl-ThPP + CO2 (R00621, EC 1.2.4.2). Catalysed by 2-oxoglutarate dehydrogenase E1 component: sucA (VN12_13380). Then: 3-Carboxy-1-hydroxypropyl-ThPP + Enzyme N6-(lipoyl)lysine <=> [Dihydrolipoyllysine-residue succinyltransferase] S-succinyldihydrolipoyllysine + Thiamin diphosphate (R03316, EC 1.2.4.2). Catalysed by 2-oxoglutarate dehydrogenase E1 component: sucA. Alternatively: 2-Oxoglutarate + Enzyme N6-(lipoyl)lysine <=> [Dihydrolipoyllysine-residue succinyltransferase] S-succinyldihydrolipoyllysine + CO2 (R01700, EC 1.2.4.2). Catalysed by 2-oxoglutarate dehydrogenase E1 component: sucA.
(5) [Dihydrolipoyllysine-residue succinyltransferase] S-succinyldihydrolipoyllysine <=> Succinyl-CoA + Enzyme N6-(dihydrolipoyl)lysine. Succinyl-CoA + Enzyme N6-(dihydrolipoyl)lysine <=> CoA + [Dihydrolipoyllysine-residue succinyltransferase] S-succinyldihydrolipoyllysine (R02570, EC 2.3.1.61). Catalysed by 2-oxoglutarate dehydrogenase E2 component (dihydrolipoamide succinyltransferase): sucB (VN12_12810).
(6) Enzyme N6-(dihydrolipoyl)lysine <=> Enzyme N6-(lipoyl)lysine. Enzyme N6-(dihydrolipoyl)lysine + NAD+ <=> Enzyme N6-(lipoyl)lysine + NADH + H+ (R07618, EC 1.8.1.4). Catalysed by dihydrolipoyl dehydrogenase: lpdA (VN12_08960), lpd (VN12_09535).
Alternative to steps 4-5: 2-Oxoglutarate <=> Succinyl-CoA. 2 Reduced ferredoxin + Succinyl-CoA + CO2 + 2 H+ <=> 2 Oxidized ferredoxin + 2-Oxoglutarate + CoA (R01197, EC 1.2.7.11, 1.2.7.3). Catalysed by 2-oxoglutarate/2-oxoacid ferredoxin oxidoreductase subunit alpha: korA (VN12_21820); 2-oxoglutarate/2-oxoacid ferredoxin oxidoreductase subunit beta: korB (VN12_21825).
(7) Succinyl-CoA <=> Succinate. ATP + Succinate + CoA <=> ADP + Orthophosphate + Succinyl-CoA (R00405, EC 6.2.1.5). Catalysed by succinyl-CoA synthetase alpha subunit: sucD_2 (VN12_25925); succinyl-CoA synthetase beta subunit: sucC (VN12_25920).
(8) Succinate <=> Fumarate. Quinone + Succinate <=> Hydroquinone + Fumarate (R02164, EC 1.3.5.1). Catalysed by succinate dehydrogenase flavoprotein subunit: frdA (VN12_08370); succinate dehydrogenase iron-sulfur subunit: frdB (VN12_08375); succinate dehydrogenase cytochrome b subunit: sdhC (VN12_08365).
(9) Fumarate <=> (S)-Malate. (S)-Malate <=> Fumarate + H2O (R01082, EC 4.2.1.2). Catalysed by fumarate hydratase, class II: fumC (VN12_00340).
(10) (S)-Malate => Oxaloacetate. (S)-Malate + NAD+ <=> Oxaloacetate + NADH + H+ (R00342, EC 1.1.1.37). Catalysed by malate dehydrogenase: mdh (VN12_20515). Alternatively: (S)-Malate + Quinone <=> Oxaloacetate + Hydroquinone (R00361, EC 1.1.5.4). Catalysed by malate dehydrogenase (quinone): mqo2 (VN12_15715).

## Pyruvate oxidation, pyruvate => acetyl-CoA (module M00307, complete in this genome)
(1) Pyruvate + Thiamin diphosphate => 2-(alpha-Hydroxyethyl)thiamine diphosphate. Pyruvate + Thiamin diphosphate <=> 2-(alpha-Hydroxyethyl)thiamine diphosphate + CO2 (R00014, EC 1.2.4.1). Catalysed by pyruvate dehydrogenase E1 component: aceE (VN12_16415).
(2) 2-(alpha-Hydroxyethyl)thiamine diphosphate + Enzyme N6-(lipoyl)lysine <=> [Dihydrolipoyllysine-residue acetyltransferase] S-acetyldihydrolipoyllysine + Thiamin diphosphate (R03270, EC 1.2.4.1). Catalysed by pyruvate dehydrogenase E1 component: aceE.
(3) [Dihydrolipoyllysine-residue acetyltransferase] S-acetyldihydrolipoyllysine <=> Acetyl-CoA + Enzyme N6-(dihydrolipoyl)lysine. Acetyl-CoA + Enzyme N6-(dihydrolipoyl)lysine <=> CoA + [Dihydrolipoyllysine-residue acetyltransferase] S-acetyldihydrolipoyllysine (R02569, EC 2.3.1.12). Catalysed by pyruvate dehydrogenase E2 component (dihydrolipoyllysine-residue acetyltransferase): pdhC (VN12_16420).
Alternative to steps 1-3: Pyruvate => Acetyl-CoA. Pyruvate + CoA + NAD+ <=> Acetyl-CoA + CO2 + NADH + H+ (R00209, EC 1.2.1.104). Catalysed by pyruvate dehydrogenase E1 component: aceE; dihydrolipoyl dehydrogenase: lpdA, lpd; pyruvate dehydrogenase E2 component (dihydrolipoyllysine-residue acetyltransferase): pdhC. Alternatively: 2 Reduced ferredoxin + Acetyl-CoA + CO2 + 2 H+ <=> 2 Oxidized ferredoxin + Pyruvate + CoA (R01196, EC 1.2.7.11). Catalysed by 2-oxoglutarate/2-oxoacid ferredoxin oxidoreductase subunit alpha: korA; 2-oxoglutarate/2-oxoacid ferredoxin oxidoreductase subunit beta: korB.
(4) Enzyme N6-(dihydrolipoyl)lysine <=> Enzyme N6-(lipoyl)lysine. Reaction R07618 (lpdA, lpd), as in step 6 of module M00009.

## Further reactions
Oxaloacetate => Phosphoenolpyruvate. GTP + Oxaloacetate <=> GDP + Phosphoenolpyruvate + CO2 (R00431, EC 4.1.1.32). Catalysed by phosphoenolpyruvate carboxykinase (GTP): pckG (VN12_07120).
Oxaloacetate => Phosphoenolpyruvate. ITP + Oxaloacetate <=> IDP + Phosphoenolpyruvate + CO2 (R00726, EC 4.1.1.32). Catalysed by phosphoenolpyruvate carboxykinase (GTP): pckG.
Pyruvate => Oxaloacetate. ATP + Pyruvate + HCO3- <=> ADP + Orthophosphate + Oxaloacetate (R00344, EC 6.4.1.1). Catalysed by pyruvate carboxylase: cfiB (VN12_07620).

## Modules complete in this genome
Citrate cycle, first carbon oxidation, oxaloacetate => 2-oxoglutarate (M00010)
Citrate cycle, second carbon oxidation, 2-oxoglutarate => oxaloacetate (M00011)
Citrate cycle (TCA cycle, Krebs cycle) (M00009)
Pyruvate oxidation, pyruvate => acetyl-CoA (M00307)
